One subsystem of EMBL GEMs Arthrobacter subterraneus NP 1H, a genome-scale metabolic model of Arthrobacter subterraneus NP 1H: 96 reactions and 39 genes.
The model file names no subsystems; reactions are grouped by the subsystem or pathway that their identifiers have in BiGG, VMH, KEGG or MetaCyc, so a group may be only a fragment of its pathway.

1. 3-oxoacyl-[acyl-carrier-protein] reductase (n-C4:0), EC 1.1.1.100
   Acetoacetyl-ACP + H+ + NADPH <=> (3R)-3-Hydroxyacyl-[acyl-carrier protein] + NADP+  (cytosol)
   Genes: WP_026544592.1 or WP_090584181.1 or WP_090584190.1 or WP_090584637.1 or WP_090585588.1 or WP_090588028.1

2. 3-hydroxyacyl-[acyl-carrier-protein] dehydratase (n-C4:0), EC 4.2.1.58
   (3R)-3-Hydroxyacyl-[acyl-carrier protein] => But-2-enoyl-[acyl-carrier protein] + H2O  (cytosol)

3. Enoyl-[acyl-carrier-protein] reductase (NADH) (n-C4:0), EC 2.3.1.-
   But-2-enoyl-[acyl-carrier protein] + H+ + NADH => Butyryl-ACP (n-C4:0ACP) + NAD+  (cytosol)

4. 3-oxoacyl-[acyl-carrier-protein] synthase (n-C6:0), EC 2.3.1.86
   Butyryl-ACP (n-C4:0ACP) + H+ + Malonyl-[acyl-carrier protein] => 3-Oxohexanoyl-[acyl-carrier protein] + Acyl carrier protein + CO2  (cytosol)
   Genes: WP_026545016.1 or WP_084033292.1

5. 3-oxoacyl-[acyl-carrier-protein] reductase (n-C6:0), EC 2.3.1.86
   3-Oxohexanoyl-[acyl-carrier protein] + H+ + NADPH <=> (R)-3-Hydroxyhexanoyl-[acyl-carrier protein] + NADP+  (cytosol)
   Genes: WP_026544592.1 or WP_090584181.1 or WP_090584190.1 or WP_090584637.1 or WP_090585588.1 or WP_090588028.1

6. 3-hydroxyacyl-[acyl-carrier-protein] dehydratase (n-C6:0), EC 4.2.1.59
   (R)-3-Hydroxyhexanoyl-[acyl-carrier protein] => H2O + Trans-Hex-2-enoyl-[acyl-carrier protein]  (cytosol)

7. Enoyl-[acyl-carrier-protein] reductase (NADH) (n-C6:0), EC 2.3.1.-
   H+ + NADH + Trans-Hex-2-enoyl-[acyl-carrier protein] => Hexanoyl-ACP (n-C6:0ACP) + NAD+  (cytosol)

8. 3-oxoacyl-[acyl-carrier-protein] synthase (n-C8:0), EC 2.3.1.86
   H+ + Hexanoyl-ACP (n-C6:0ACP) + Malonyl-[acyl-carrier protein] => 3-Oxooctanoyl-[acyl-carrier protein] + Acyl carrier protein + CO2  (cytosol)
   Genes: WP_026545016.1 or WP_084033292.1

9. 3-oxoacyl-[acyl-carrier-protein] reductase (n-C8:0), EC 2.3.1.86
   3-Oxooctanoyl-[acyl-carrier protein] + H+ + NADPH <=> (R)-3-Hydroxyoctanoyl-[acyl-carrier protein] + NADP+  (cytosol)
   Genes: WP_026544592.1 or WP_090584181.1 or WP_090584190.1 or WP_090584637.1 or WP_090585588.1 or WP_090588028.1

10. Acyl-[acyl-carrier-protein] synthetase (n-C14:0), EC 6.2.1.20
   Acyl carrier protein + ATP + Tetradecanoate (n-C14:0) => AMP + Myristoyl-ACP (n-C14:0ACP) + Diphosphate  (cytosol)

11. 3-oxoacyl-[acyl-carrier-protein] synthase (n-C16:0), EC 2.3.1.86
   H+ + Malonyl-[acyl-carrier protein] + Myristoyl-ACP (n-C14:0ACP) => 3-Oxohexadecanoyl-[acyl-carrier protein] + Acyl carrier protein + CO2  (cytosol)
   Genes: WP_026545016.1 or WP_084033292.1

12. 3-oxoacyl-[acyl-carrier-protein] reductase (n-C16:0), EC 2.3.1.86
   3-Oxohexadecanoyl-[acyl-carrier protein] + H+ + NADPH <=> R-3-hydroxypalmitoyl-[acyl-carrier protein] + NADP+  (cytosol)
   Genes: WP_026544592.1 or WP_090584181.1 or WP_090584190.1 or WP_090584637.1 or WP_090585588.1 or WP_090588028.1

13. 3-hydroxyacyl-[acyl-carrier-protein] dehydratase (n-C16:0), EC 4.2.1.59
   R-3-hydroxypalmitoyl-[acyl-carrier protein] => H2O + Trans-Hexadec-2-enoyl-[acyl-carrier protein]  (cytosol)

14. Enoyl-[acyl-carrier-protein] reductase (NADPH) (n-C16:0), EC 1.3.1.10
   H+ + NADPH + Trans-Hexadec-2-enoyl-[acyl-carrier protein] => NADP+ + Palmitoyl-ACP (n-C16:0ACP)  (cytosol)

15. 3-oxoacyl-[acyl-carrier-protein] synthase (n-C18:0), EC 2.3.1.41
   H+ + Malonyl-[acyl-carrier protein] + Palmitoyl-ACP (n-C16:0ACP) => 3-Oxooctadecanoyl-[acyl-carrier protein] + Acyl carrier protein + CO2  (cytosol)
   Genes: WP_026545016.1 or WP_084033292.1

16. 3-oxoacyl-[acyl-carrier-protein] reductase (n-C18:0), EC 1.1.1.100
   3-Oxooctadecanoyl-[acyl-carrier protein] + H+ + NADPH <=> (R)-3-Hydroxyoctadecanoyl-[acyl-carrier protein] + NADP+  (cytosol)
   Genes: WP_026544592.1 or WP_090584181.1 or WP_090584190.1 or WP_090584637.1 or WP_090585588.1 or WP_090588028.1

17. 3-hydroxyacyl-[acyl-carrier-protein] dehydratase (n-C18:0), EC 4.2.1.61
   (R)-3-Hydroxyoctadecanoyl-[acyl-carrier protein] => H2O + Trans-octadec-2-enoyl-[acyl-carrier protein]  (cytosol)

18. Enoyl-[acyl-carrier-protein] reductase (NADH) (n-C18:0), EC 1.3.1.9
   H+ + NADH + Trans-octadec-2-enoyl-[acyl-carrier protein] => NAD+ + Octadecanoyl-ACP (n-C18:0ACP)  (cytosol)

19. Acyl-[acyl-carrier-protein] synthetase  (n-C18:0), EC 6.2.1.20
   Acyl carrier protein + ATP + Octadecanoate (n-C18:0) => AMP + Octadecanoyl-ACP (n-C18:0ACP) + Diphosphate  (cytosol)

20. Acyl-[acyl-carrier-protein] synthetase  (n-C10:0), EC 6.2.1.20
   Acyl carrier protein + ATP + Decanoate (n-C10:0) => AMP + Decanoyl-ACP (n-C10:0ACP) + Diphosphate  (cytosol)

21. 3-oxoacyl-[acyl-carrier-protein] synthase (n-C12:0), EC 2.3.1.86
   Decanoyl-ACP (n-C10:0ACP) + H+ + Malonyl-[acyl-carrier protein] => 3-Oxododecanoyl-[acyl-carrier protein] + Acyl carrier protein + CO2  (cytosol)
   Genes: WP_026545016.1 or WP_084033292.1

22. 3-oxoacyl-[acyl-carrier-protein] reductase (n-C12:0), EC 2.3.1.86
   3-Oxododecanoyl-[acyl-carrier protein] + H+ + NADPH <=> (R)-3-Hydroxydodecanoyl-[acyl-carrier protein] + NADP+  (cytosol)
   Genes: WP_026544592.1 or WP_090584181.1 or WP_090584190.1 or WP_090584637.1 or WP_090585588.1 or WP_090588028.1

23. Acyl-[acyl-carrier-protein] synthetase  (n-C8:0), EC 6.2.1.
   Acyl carrier protein + ATP + Octanoate (n-C8:0) => AMP + Octanoyl-ACP (n-C8:0ACP) + Diphosphate  (cytosol)

24. 3-oxoacyl-[acyl-carrier-protein] synthase (n-C10:0), EC 2.3.1.86
   H+ + Malonyl-[acyl-carrier protein] + Octanoyl-ACP (n-C8:0ACP) => 3-Oxodecanoyl-[acyl-carrier protein] + Acyl carrier protein + CO2  (cytosol)
   Genes: WP_026545016.1 or WP_084033292.1

25. 3-oxoacyl-[acyl-carrier-protein] reductase (n-C10:0), EC 2.3.1.86
   3-Oxodecanoyl-[acyl-carrier protein] + H+ + NADPH <=> (R)-3-Hydroxydecanoyl-[acyl-carrier protein] + NADP+  (cytosol)
   Genes: WP_026544592.1 or WP_090584181.1 or WP_090584190.1 or WP_090584637.1 or WP_090585588.1 or WP_090588028.1

26. 3-hydroxyacyl-[acyl-carrier-protein] dehydratase (n-C10:0), EC 4.2.1.59
   (R)-3-Hydroxydecanoyl-[acyl-carrier protein] => H2O + Trans-Dec-2-enoyl-[acyl-carrier protein]  (cytosol)

27. Trans-2-decenoyl-ACP isomerase
   Trans-Dec-2-enoyl-[acyl-carrier protein] <=> Cis-dec-3-enoyl-[acyl-carrier protein] (n-C10:1)  (cytosol)

28. 3-oxoacyl-[acyl-carrier-protein] synthase (n-C12:1), EC 2.3.1.41
   Cis-dec-3-enoyl-[acyl-carrier protein] (n-C10:1) + H+ + Malonyl-[acyl-carrier protein] => 3-oxo-cis-dodec-5-enoyl-[acyl-carrier protein] + Acyl carrier protein + CO2  (cytosol)
   Genes: WP_026545016.1 or WP_084033292.1

29. 3-oxoacyl-[acyl-carrier-protein] reductase (n-C12:1), EC 1.1.1.100
   3-oxo-cis-dodec-5-enoyl-[acyl-carrier protein] + H+ + NADPH => (R)-3-hydroxy-cis-dodec-5-enoyl-[acyl-carrier protein] + NADP+  (cytosol)
   Genes: WP_026544592.1 or WP_090584181.1 or WP_090584190.1 or WP_090584637.1 or WP_090585588.1 or WP_090588028.1

30. 3-hydroxyacyl-[acyl-carrier-protein] dehydratase (n-C12:1), EC 4.2.1.61
   (R)-3-hydroxy-cis-dodec-5-enoyl-[acyl-carrier protein] => H2O + Trans-3-cis-5-dodecenoyl-[acyl-carrier protein]  (cytosol)

31. Enoyl-[acyl-carrier-protein] reductase (NADH) (n-C12:1), EC 1.3.1.9
   H+ + NADH + Trans-3-cis-5-dodecenoyl-[acyl-carrier protein] => Cis-dodec-5-enoyl-[acyl-carrier protein] (n-C12:1) + NAD+  (cytosol)

32. 3-oxoacyl-[acyl-carrier-protein] synthase (n-C14:1), EC 2.3.1.41
   Cis-dodec-5-enoyl-[acyl-carrier protein] (n-C12:1) + H+ + Malonyl-[acyl-carrier protein] => 3-oxo-cis-myristol-7-eoyl-[acyl-carrier protein] + Acyl carrier protein + CO2  (cytosol)
   Genes: WP_026545016.1 or WP_084033292.1

33. 3-oxoacyl-[acyl-carrier-protein] reductase (n-C14:1), EC 1.1.1.100
   3-oxo-cis-myristol-7-eoyl-[acyl-carrier protein] + H+ + NADPH => (R)-3-hydroxy-cis-myristol-7-eoyl-[acyl-carrier protein] + NADP+  (cytosol)
   Genes: WP_026544592.1 or WP_090584181.1 or WP_090584190.1 or WP_090584637.1 or WP_090585588.1 or WP_090588028.1

34. 3-hydroxyacyl-[acyl-carrier-protein] dehydratase (n-C14:1), EC 4.2.1.61
   (R)-3-hydroxy-cis-myristol-7-eoyl-[acyl-carrier protein] => H2O + Trans-3-cis-7-myristoleoyl-[acyl-carrier protein]  (cytosol)

35. Enoyl-[acyl-carrier-protein] reductase (NADH) (n-C14:1), EC 1.3.1.9
   H+ + NADH + Trans-3-cis-7-myristoleoyl-[acyl-carrier protein] => NAD+ + Cis-tetradec-7-enoyl-[acyl-carrier protein] (n-C14:1)  (cytosol)

36. 3-oxoacyl-[acyl-carrier-protein] synthase (n-C16:1), EC 2.3.1.41
   H+ + Malonyl-[acyl-carrier protein] + Cis-tetradec-7-enoyl-[acyl-carrier protein] (n-C14:1) => 3-oxo-cis-palm-9-eoyl-[acyl-carrier protein] + Acyl carrier protein + CO2  (cytosol)
   Genes: WP_026545016.1 or WP_084033292.1

37. 3-oxoacyl-[acyl-carrier-protein] reductase (n-C16:1), EC 1.1.1.100
   3-oxo-cis-palm-9-eoyl-[acyl-carrier protein] + H+ + NADPH => (R)-3-hydroxy-cis-palm-9-eoyl-[acyl-carrier protein] + NADP+  (cytosol)
   Genes: WP_026544592.1 or WP_090584181.1 or WP_090584190.1 or WP_090584637.1 or WP_090585588.1 or WP_090588028.1

38. 3-hydroxyacyl-[acyl-carrier-protein] dehydratase (n-C16:1), EC 4.2.1.61
   (R)-3-hydroxy-cis-palm-9-eoyl-[acyl-carrier protein] => H2O + Trans-3-cis-9-palmitoleoyl-[acyl-carrier protein]  (cytosol)

39. Enoyl-[acyl-carrier-protein] reductase (NADH) (n-C16:1), EC 1.3.1.9
   H+ + NADH + Trans-3-cis-9-palmitoleoyl-[acyl-carrier protein] => Cis-hexadec-9-enoyl-[acyl-carrier protein] (n-C16:1) + NAD+  (cytosol)

40. 3-oxoacyl-[acyl-carrier-protein] synthase (n-C18:1), EC 2.3.1.179
   H+ + Cis-hexadec-9-enoyl-[acyl-carrier protein] (n-C16:1) + Malonyl-[acyl-carrier protein] => 3-oxo-cis-vacc-11-enoyl-[acyl-carrier protein] + Acyl carrier protein + CO2  (cytosol)
   Genes: WP_026545016.1 or WP_084033292.1

41. 3-oxoacyl-[acyl-carrier-protein] reductase (n-C18:1), EC 1.1.1.100
   3-oxo-cis-vacc-11-enoyl-[acyl-carrier protein] + H+ + NADPH => (R)-3-hydroxy-cis-vacc-11-enoyl-[acyl-carrier protein] + NADP+  (cytosol)
   Genes: WP_026544592.1 or WP_090584181.1 or WP_090584190.1 or WP_090584637.1 or WP_090585588.1 or WP_090588028.1

42. 3-hydroxyacyl-[acyl-carrier-protein] dehydratase (n-C18:1), EC 4.2.1.61
   (R)-3-hydroxy-cis-vacc-11-enoyl-[acyl-carrier protein] => H2O + Trans-3-cis-11-vacceoyl-[acyl-carrier protein]  (cytosol)

43. Enoyl-[acyl-carrier-protein] reductase (NADH) (n-C18:1), EC 1.3.1.9
   H+ + NADH + Trans-3-cis-11-vacceoyl-[acyl-carrier protein] => NAD+ + Cis-octadec-11-enoyl-[acyl-carrier protein] (n-C18:1)  (cytosol)

44. 3-oxoacyl-[acyl-carrier-protein] synthase (n-C14:0), EC 2.3.1.86
   Dodecanoyl-ACP (n-C12:0ACP) + H+ + Malonyl-[acyl-carrier protein] => 3-Oxotetradecanoyl-[acyl-carrier protein] + Acyl carrier protein + CO2  (cytosol)
   Genes: WP_026545016.1 or WP_084033292.1

45. 3-oxoacyl-[acyl-carrier-protein] reductase (n-C14:0), EC 2.3.1.86
   3-Oxotetradecanoyl-[acyl-carrier protein] + H+ + NADPH <=> (R)-3-Hydroxytetradecanoyl-[acyl-carrier protein] + NADP+  (cytosol)
   Genes: WP_026544592.1 or WP_090584181.1 or WP_090584190.1 or WP_090584637.1 or WP_090585588.1 or WP_090588028.1

46. D-alanine-D-alanine ligase (reversible), EC 6.3.2.4
   2 D-Alanine + ATP <=> ADP + D-Alanyl-D-alanine + H+ + Phosphate  (cytosol)
   Genes: WP_090584969.1

47. UDP-N-acetylmuramoyl-L-alanyl-D-glutamyl-meso-2,6-diaminopimeloyl-D-alanyl-D-alanine synthetase, EC 6.3.2.10
   D-Alanyl-D-alanine + ATP + UDP-N-acetylmuramoyl-L-alanyl-D-gamma-glutamyl-meso-2,6-diaminopimelate => ADP + H+ + Phosphate + UDP-N-acetylmuramoyl-L-alanyl-D-glutamyl-meso-2,6-diaminopimeloyl-D-alanyl-D-alanine  (cytosol)
   Genes: WP_090586741.1

48. Phospho-N-acetylmuramoyl-pentapeptide-transferase (meso-2,6-diaminopimelate), EC 2.7.8.13
   Undecaprenyl phosphate + UDP-N-acetylmuramoyl-L-alanyl-D-glutamyl-meso-2,6-diaminopimeloyl-D-alanyl-D-alanine => Undecaprenyl-diphospho-N-acetylmuramoyl-L-alanyl-D-glutamyl-meso-2,6-diaminopimeloyl-D-alanyl-D-alanine + UMP  (cytosol)
   Genes: WP_026545794.1

49. UDP-N-acetylglucosamine-N-acetylmuramyl-(pentapeptide)pyrophosphoryl-undecaprenol N-acetylglucosamine transferase, EC 2.4.1.227
   UDP-N-acetyl-D-glucosamine + Undecaprenyl-diphospho-N-acetylmuramoyl-L-alanyl-D-glutamyl-meso-2,6-diaminopimeloyl-D-alanyl-D-alanine => H+ + Undecaprenyl-diphospho-N-acetylmuramoyl-(N-acetylglucosamine)-L-ala-D-glu-meso-2,6-diaminopimeloyl-D-ala-D-ala + UDP  (cytosol)
   Genes: WP_090586076.1 or WP_090586747.1

50. PBP substrate translocator
   Undecaprenyl-diphospho-N-acetylmuramoyl-(N-acetylglucosamine)-L-ala-D-glu-meso-2,6-diaminopimeloyl-D-ala-D-ala [cytosol] <=> Undecaprenyl-diphospho-N-acetylmuramoyl-(N-acetylglucosamine)-L-ala-D-glu-meso-2,6-diaminopimeloyl-D-ala-D-ala [extracellular space]

51. Murein polymerizing transglycosylase 2 (three linked units)
   Two linked disacharide pentapeptide murein units (uncrosslinked, middle of chain) + Undecaprenyl-diphospho-N-acetylmuramoyl-(N-acetylglucosamine)-L-ala-D-glu-meso-2,6-diaminopimeloyl-D-ala-D-ala => H+ + Three linked disacharide pentapeptide murein units (uncrosslinked, middle of chain) + Undecaprenyl diphosphate  (extracellular space)
   Genes: WP_090584371.1

52. Murein crosslinking transpeptidase 1A:(A2pm->D-ala) (periplasm)
   Three linked disacharide pentapeptide murein units (uncrosslinked, middle of chain) => 2 D-Alanine + Three disacharide linked murein units (pentapeptide crosslinked tetrapeptide (A2pm->D-ala) tetrapeptide corsslinked tetrapeptide (A2pm->D-ala)) (middle of chain)  (extracellular space)
   Genes: WP_090584371.1

53. Murein polymerizing transglycosylase
   2 Undecaprenyl-diphospho-N-acetylmuramoyl-(N-acetylglucosamine)-L-ala-D-glu-meso-2,6-diaminopimeloyl-D-ala-D-ala => 2 H+ + Two linked disacharide pentapeptide murein units (uncrosslinked, middle of chain) + 2 Undecaprenyl diphosphate  (extracellular space)
   Genes: WP_090584371.1

54. Murein crosslinking transpeptidase 1A:(A2pm->D-ala) (periplasm)
   Two linked disacharide pentapeptide murein units (uncrosslinked, middle of chain) => D-Alanine + Two disacharide linked murein units, pentapeptide crosslinked tetrapeptide (A2pm->D-ala) (middle of chain)  (extracellular space)
   Genes: WP_090584371.1

55. Murein crosslinking transpeptidase 1B:(A2pm->A2pm) (periplasm)
   Two linked disacharide pentapeptide murein units (uncrosslinked, middle of chain) => D-Alanyl-D-alanine + Two disacharide linked murein units, pentapeptide corsslinked tripeptide (A2pm->A2pm) (middle of chain)  (extracellular space)
   Genes: WP_090584371.1

56. Ethanolamine ammonia-lyase, EC 4.3.1.7
   Ethanolamine => Acetaldehyde + Ammonium  (cytosol)

57. Fatty-acid-CoA thioesterase (decanoate), EC 3.1.2.2
   Decanoyl-CoA (n-C10:0CoA) + H2O => CoA + Decanoate (n-C10:0) + H+  (cytosol)
   Genes: WP_090588391.1

58. Fatty-acid-CoA thioesterase (dodecanoate), EC 3.1.2.2
   Dodecanoyl-CoA (n-C12:0CoA) + H2O => CoA + Dodecanoate (n-C12:0) + H+  (cytosol)
   Genes: WP_090588391.1

59. Fatty-acid-CoA thioesterase (tetradecanoate), EC 3.1.2.2
   H2O + Tetradecanoyl-CoA (n-C14:0CoA) => CoA + H+ + Tetradecanoate (n-C14:0)  (cytosol)
   Genes: WP_090587700.1 or WP_090588391.1

60. Fatty-acid-CoA thioesterase (hexadecanoate), EC 3.1.2.22
   H2O + Palmitoyl-CoA (n-C16:0CoA) => CoA + H+ + Hexadecanoate (n-C16:0)  (cytosol)
   Genes: WP_090587700.1 or WP_090588391.1

61. Fatty-acid-CoA thioesterase (octadecanoate), EC 3.1.2.2
   H2O + Stearoyl-CoA (n-C18:0CoA) => CoA + H+ + Octadecanoate (n-C18:0)  (cytosol)
   Genes: WP_090588391.1

62. Fatty-acid-CoA thioesterase (octadecenoate)
   H2O + Octadecenoyl-CoA (n-C18:1CoA) => CoA + H+ + Octadecenoate (n-C18:1)  (cytosol)
   Genes: WP_090588391.1

63. Fatty-acid-CoA thioesterase (hexanoate)
   H2O + Hexanoyl-CoA (n-C6:0CoA) => CoA + H+ + Hexanoate (n-C6:0)  (cytosol)
   Genes: WP_090588391.1

64. Fatty-acid-CoA thioesterase (octanoate)
   H2O + Octanoyl-CoA (n-C8:0CoA) => CoA + H+ + Octanoate (n-C8:0)  (cytosol)
   Genes: WP_090588391.1

65. Fatty-acid-CoA ligase (tetradecenoate transport via vectoral Co-A coupling)
   ATP [cytosol] + CoA [cytosol] + H+ [periplasm] + Tetradecenoate (n-C14:1) [periplasm] => AMP [cytosol] + H+ [cytosol] + Diphosphate [cytosol] + Tetradecenoyl-CoA (n-C14:1CoA) [cytosol]

66. Fatty-acid-CoA thioesterase (tetradecenoate)
   H2O + Tetradecenoyl-CoA (n-C14:1CoA) => CoA + H+ + Tetradecenoate (n-C14:1)  (cytosol)
   Genes: WP_090588391.1

67. Fatty-acid-CoA ligase (hexadecenoate transport via vectoral Co-A coupling)
   ATP [cytosol] + CoA [cytosol] + H+ [periplasm] + Hexadecenoate (n-C16:1) [periplasm] => AMP [cytosol] + H+ [cytosol] + Hexadecenoyl-CoA (n-C16:1CoA) [cytosol] + Diphosphate [cytosol]

68. Fatty-acid-CoA thioesterase (hexadecenoate)
   H2O + Hexadecenoyl-CoA (n-C16:1CoA) => CoA + H+ + Hexadecenoate (n-C16:1)  (cytosol)
   Genes: WP_090587700.1 or WP_090588391.1

69. Glucosamine-1-phosphate N-acetyltransferase, EC 2.3.1.157
   Acetyl-CoA + D-Glucosamine 1-phosphate => N-Acetyl-D-glucosamine 1-phosphate + CoA + H+  (cytosol)
   Genes: WP_090586592.1

70. UDP-N-acetylglucosamine diphosphorylase, EC 2.7.7.23
   N-Acetyl-D-glucosamine 1-phosphate + H+ + UTP => Diphosphate + UDP-N-acetyl-D-glucosamine  (cytosol)
   Genes: WP_090586592.1

71. UDP-N-acetylglucosamine 1-carboxyvinyltransferase, EC 2.5.1.7
   Phosphoenolpyruvate + UDP-N-acetyl-D-glucosamine => Phosphate + UDP-N-acetyl-3-O-(1-carboxyvinyl)-D-glucosamine  (cytosol)
   Genes: WP_026543847.1

72. UDP-N-acetylenolpyruvoylglucosamine reductase, EC 1.3.1.98
   H+ + NADPH + UDP-N-acetyl-3-O-(1-carboxyvinyl)-D-glucosamine => NADP+ + UDP-N-acetylmuramate  (cytosol)
   Genes: WP_090584254.1

73. UDP-N-acetylmuramoyl-L-alanine synthetase, EC 6.3.2.8
   L-Alanine + ATP + UDP-N-acetylmuramate => ADP + H+ + Phosphate + UDP-N-acetylmuramoyl-L-alanine  (cytosol)
   Genes: WP_090586749.1

74. UDP-N-acetylmuramoyl-L-alanyl-D-glutamate synthetase, EC 6.3.2.9
   ATP + D-Glutamate + UDP-N-acetylmuramoyl-L-alanine => ADP + H+ + Phosphate + UDP-N-acetylmuramoyl-L-alanyl-D-glutamate  (cytosol)
   Genes: WP_090586744.1

75. UDP-N-acetylmuramoyl-L-alanyl-D-glutamyl-meso-2,6-diaminopimelate synthetase, EC 6.3.2.13
   Meso-2,6-Diaminoheptanedioate + ATP + UDP-N-acetylmuramoyl-L-alanyl-D-glutamate => ADP + H+ + Phosphate + UDP-N-acetylmuramoyl-L-alanyl-D-gamma-glutamyl-meso-2,6-diaminopimelate  (cytosol)
   Genes: WP_090584558.1 or WP_090586740.1

76. Alpha-D-glucose cytidylyltransferase, EC 2.7.7.33
   CTP + D-Glucose 1-phosphate + H+ <=> Diphosphate + CDP-glucose  (cytosol)

77. CDP glucose 4 6 dehydratase, EC 4.2.1.45
   CDP-glucose => H2O + CDP-4-dehydro-6-deoxy-D-glucose  (cytosol)

78. CDP 4 dehydro 6 deoxyglucose reductase
   H+ + NADH + CDP-4-dehydro-6-deoxy-D-glucose => H2O + NAD+ + CDP-4-dehydro-3-6-dideoxy-D-glucose  (cytosol)

79. CDP abequose synthase
   H+ + NADH + CDP-4-dehydro-3-6-dideoxy-D-glucose => NAD+ + CDP-abequose  (cytosol)

80. Abequosyl transferase
   CDP-abequose + Undecaprenyl diphosphate galactose-rhamnose-mannose => CDP + H+ + Undecaprenyl diphosphate galactose-rhamnose-mannose-abequose  (cytosol)

81. O-antigen Acetyl-Transferase
   Acetyl-CoA + Undecaprenyl diphosphate galactose-rhamnose-mannose-abequose => CoA + Undecaprenyl diphosphate galactose-rhamnose-mannose-abequose-acetyl  (cytosol)

82. Glucose-1-phosphate thymidylyltransferase, EC 2.7.7.24
   DTTP + D-Glucose 1-phosphate + H+ => DTDPglucose + Diphosphate  (cytosol)
   Genes: WP_090584074.1 or WP_090586594.1

83. DTDPglucose 4,6-dehydratase, EC 4.2.1.46
   DTDPglucose => DTDP-4-dehydro-6-deoxy-D-glucose + H2O  (cytosol)
   Genes: WP_090584073.1 or WP_090585836.1 or WP_090586567.1 or WP_090586596.1

84. DTDP-4-dehydrorhamnose 3,5-epimerase, EC 5.1.3.13
   DTDP-4-dehydro-6-deoxy-D-glucose => DTDP-4-dehydro-6-deoxy-L-mannose  (cytosol)

85. DTDP-4-dehydrorhamnose reductase, EC 1.1.1.133
   DTDP-4-dehydro-6-deoxy-L-mannose + H+ + NADPH => DTDP-L-rhamnose + NADP+  (cytosol)
   Genes: WP_090586598.1

86. Rhamnosyl transferase
   DTDP-L-rhamnose + Undecaprenyl diphosphate galactose => DTDP + H+ + Undecaprenyl diphosphate galactose-rhamnose  (cytosol)

87. Mannosyl transferase
   GDP-D-mannose + Undecaprenyl diphosphate galactose-rhamnose => GDP + H+ + Undecaprenyl diphosphate galactose-rhamnose-mannose  (cytosol)

88. UTP-glucose-1-phosphate uridylyltransferase (irreversible), EC 2.7.7.9
   D-Glucose 1-phosphate + H+ + UTP => Diphosphate + UDPglucose  (cytosol)
   Genes: WP_026545974.1

89. UDPglucose 6-dehydrogenase, EC 1.1.1.22
   H2O + 2 NAD+ + UDPglucose => 3 H+ + 2 NADH + UDP-D-glucuronate  (cytosol)
   Genes: WP_090584083.1 or WP_090584928.1

90. Glutamine-fructose-6-phosphate transaminase, EC 2.6.1.16
   D-Fructose 6-phosphate + L-Glutamine => D-Glucosamine 6-phosphate + L-Glutamate  (cytosol)
   Genes: WP_090584203.1

91. Phosphoglucosamine mutase, EC 5.4.2.10
   D-Glucosamine 1-phosphate <=> D-Glucosamine 6-phosphate  (cytosol)
   Genes: WP_090586297.1

92. Glutamate racemase, EC 5.1.1.3
   D-Glutamate <=> L-Glutamate  (cytosol)
   Genes: WP_090585056.1

93. Mannose-1-phosphate guanylyltransferase (GDP), EC 2.7.7.22
   GDP + H+ + D-Mannose 1-phosphate => GDP-D-mannose + Phosphate  (cytosol)
   Genes: WP_026544281.1

94. Myo-inositol 1-phosphatase, EC 3.1.3.25
   H2O + 1D-myo-Inositol 1-phosphate => Myo-Inositol + Phosphate  (cytosol)
   Genes: WP_090585440.1

95. Undecaprenyl-diphosphatase
   H2O + Undecaprenyl diphosphate => H+ + Phosphate + Undecaprenyl phosphate  (cytosol)
   Genes: WP_090584645.1

96. Undecaprenol-phosphate galactosephosphotransferase
   2 H+ + Undecaprenyl phosphate + UDPgalactose => UMP + Undecaprenyl diphosphate galactose  (cytosol)

Subsystem: Cell Envelope Biosynthesis